LPS core biosynthesis in Phocoenobacter uteri

Class: Bacterial outer membrane biogenesis. Proteins placed by automatic annotation (unreviewed entries).

Member: lipid IVA 3-deoxy-D-manno-octulosonic acid transferase (EC 2.4.99.12). Genes: waaA (NCTC12872_01740, A0A379CD69)
  lipid IVA (E. coli) + CMP-3-deoxy-beta-D-manno-octulosonate = alpha-Kdo-(2->6)-lipid IVA (E. coli) + CMP + H(+) [RHEA:28066]
Member: 3-deoxy-D-manno-octulosonic acid kinase (EC 2.7.1.166). Genes: kdkA (NCTC12872_00030, A0A379C8W0)
  an alpha-Kdo-(2->6)-lipid IVA + ATP = a 4-O-phospho-alpha-Kdo-(2->6)-lipid IVA + ADP + H(+) [RHEA:74271]
